Organism: Bifidobacterium adolescentis ATCC 15703. Proteins placed by automatic annotation (unreviewed entries).

Sub-pathway: acetyl-CoA from acetate
Step 1 of 2: acetate kinase (EC 2.7.2.1). Genes: ackA (BAD_0689, A1A187)
  acetate + ATP = acetyl phosphate + ADP [RHEA:11352]

Pathway: acetyl-CoA biosynthesis (metabolic intermediate biosynthesis) in Bifidobacterium adolescentis ATCC 15703.
